Pathway: Teichoic acid biosynthesis - Cryobacterium sp. LW097
KEGG pathway cry00552
Organism: Cryobacterium sp. LW097 (Prokaryotes > Bacteria > Actinomycetota > Cryobacterium)
The steps and any description are KEGG's general ones. This genome's genes are matched to them by orthology.
Class: Metabolism > Glycan biosynthesis and metabolism

Teichoic acids (TAs) are a class of cell surface glycopolymers found in the cell wall of Gram-positive bacteria. They are anionic polymers consisting of glycerol phosphate (GroP) or ribitol phosphate (RboP) repeat units linked by phosphodiester bonds. There are two types of teichoic acids: wall teichoic acid (WTA), which is attached to peptidoglycan by a disaccharide linkage unit, and lipoteichoic acid (LTA), which is attached to the plasma membrane by the Glc-DAG anchor. The repat units of both WTA and LTA may further be modified by glycosyl residues and/or D-alanine esters, generating structural variations.

## Reactions
- di-trans,poly-cis-Undecaprenyl diphosphate => di-trans,poly-cis-Undecaprenyl phosphate. di-trans,poly-cis-Undecaprenyl diphosphate + H2O <=> di-trans,poly-cis-Undecaprenyl phosphate + Orthophosphate (R05627, EC 3.6.1.27). Catalysed by undecaprenyl-diphosphatase: B7495_08565.
- UDP-N-acetyl-D-glucosamine + di-trans,poly-cis-Undecaprenyl phosphate => N-Acetyl-alpha-D-glucosaminyl-diphospho-ditrans,octacis-undecaprenol. UDP-N-acetyl-D-glucosamine + di-trans,poly-cis-Undecaprenyl phosphate <=> N-Acetyl-alpha-D-glucosaminyl-diphospho-ditrans,octacis-undecaprenol + UMP (R12859, EC 2.7.8.33). Catalysed by UDP-GlcNAc:undecaprenyl-phosphate/decaprenyl-phosphate GlcNAc-1-phosphate transferase: B7495_04065.
